Pathway: RNA polymerase - Actinobacillus indolicus
KEGG pathway aio03020
Organism: Actinobacillus indolicus (Prokaryotes > Bacteria > other Gammaproteobacteria > Actinobacillus)
Derived from the reference map by orthology, which does not show that the pathway is active here.
Class: Genetic Information Processing > Transcription

## Genes
rpoB (EXH44_05920): DNA-directed RNA polymerase subunit beta [K03043; EC 2.7.7.6]
rpoC (EXH44_05925): DNA-directed RNA polymerase subunit beta' [K03046; EC 2.7.7.6]
rpoA (EXH44_04925): DNA-directed RNA polymerase subunit alpha [K03040; EC 2.7.7.6]
rpoZ (EXH44_04600): DNA-directed RNA polymerase subunit omega [K03060; EC 2.7.7.6]
